Glycolysis / Gluconeogenesis - Otolemur garnettii (small-eared galago)
KEGG pathway oga00010
Organism: Otolemur garnettii (small-eared galago) (Eukaryotes > Animals > Mammals > Primates)
Projected from a reference pathway through KEGG orthologs, so not all of it need apply to this organism.
Class: Metabolism > Carbohydrate metabolism

Glycolysis is the process of converting glucose into pyruvate and generating small amounts of ATP (energy) and NADH (reducing power). It is a central pathway that produces important precursor metabolites: six-carbon compounds of glucose-6P and fructose-6P and three-carbon compounds of glycerone-P, glyceraldehyde-3P, glycerate-3P, phosphoenolpyruvate, and pyruvate. Acetyl-CoA, another important precursor metabolite, is produced by oxidative decarboxylation of pyruvate. When the enzyme genes of this pathway are examined in completely sequenced genomes, the reaction steps of three-carbon compounds from glycerone-P to pyruvate form a conserved core module, which is found in almost all organisms and which sometimes contains operon structures in bacterial genomes. Gluconeogenesis is a synthesis pathway of glucose from noncarbohydrate precursors. It is essentially a reversal of glycolysis with minor variations of alternative paths.

Glycolysis (Embden-Meyerhof pathway), glucose => pyruvate (module M00001, complete in this genome)
Step 1: alpha-D-Glucose => alpha-D-Glucose 6-phosphate. ATP + alpha-D-Glucose <=> ADP + alpha-D-Glucose 6-phosphate (R01786, EC 2.7.1.1, 2.7.1.2). Catalysed by hexokinase: HKDC1 (100947200), HK3 (100959804), HK2 (100963430), HK1 (105886409); glucokinase: GCK (100954843). Alternatively: alpha-D-Glucose + ADP <=> alpha-D-Glucose 6-phosphate + AMP (R09085, EC 2.7.1.147). Catalysed by ADP-dependent glucokinase: ADPGK (100945963).
Step 2: alpha-D-Glucose 6-phosphate <=> D-Fructose 6-phosphate (R13199, EC 5.3.1.9). Catalysed by glucose-6-phosphate isomerase: GPI (100943042).
Step 3: D-Fructose 6-phosphate => D-Fructose 1,6-bisphosphate. ATP + D-Fructose 6-phosphate <=> ADP + D-Fructose 1,6-bisphosphate (R00756, EC 2.7.1.11). Catalysed by 6-phosphofructokinase 1: PFKL (100941799), PFKP (100943747), PFKM (100960601).
Step 4: D-Fructose 1,6-bisphosphate <=> Glycerone phosphate + D-Glyceraldehyde 3-phosphate (R01068, EC 4.1.2.13). Catalysed by fructose-bisphosphate aldolase, class I: ALDOC (100952757), ALDOB (100958562), ALDOA (100960494).
Step 5: Glycerone phosphate <=> D-Glyceraldehyde 3-phosphate. D-Glyceraldehyde 3-phosphate <=> Glycerone phosphate (R01015, EC 5.3.1.1). Catalysed by triosephosphate isomerase (TIM): 100949576, TPI1 (100953065).
Step 6: D-Glyceraldehyde 3-phosphate <=> 3-Phospho-D-glyceroyl phosphate. D-Glyceraldehyde 3-phosphate + Orthophosphate + NAD+ <=> 3-Phospho-D-glyceroyl phosphate + NADH + H+ (R01061, EC 1.2.1.12). Catalysed by glyceraldehyde 3-phosphate dehydrogenase (phosphorylating): 100954336, 100955453, 100959541; glyceraldehyde-3-phosphate dehydrogenase (phosphorylating), spermatogenic: GAPDHS (100945600).
Step 7: 3-Phospho-D-glyceroyl phosphate <=> 3-Phospho-D-glycerate. ATP + 3-Phospho-D-glycerate <=> ADP + 3-Phospho-D-glyceroyl phosphate (R01512, EC 2.7.2.3). Catalysed by phosphoglycerate kinase: PGK1 (100957681), 100963376, PGK2 (100964531).
Step 8: 3-Phospho-D-glycerate <=> 2-Phospho-D-glycerate. 2-Phospho-D-glycerate <=> 3-Phospho-D-glycerate (R01518, EC 5.4.2.11). Catalysed by 2,3-bisphosphoglycerate-dependent phosphoglycerate mutase: 100942456, PGAM2 (100953071), 100965676; bisphosphoglycerate/phosphoglycerate mutase: BPGM (100956918).
Step 9: 2-Phospho-D-glycerate <=> Phosphoenolpyruvate. 2-Phospho-D-glycerate <=> Phosphoenolpyruvate + H2O (R00658, EC 4.2.1.11). Catalysed by enolase 1/2/3: ENO2 (100949162), ENO1 (100951463), ENO3 (100959539).
Step 10: Phosphoenolpyruvate => Pyruvate. ATP + Pyruvate <=> ADP + Phosphoenolpyruvate (R00200, EC 2.7.1.40). Catalysed by pyruvate kinase: PKM (100962125); pyruvate kinase isozymes R/L: PKLR (100955995).

Gluconeogenesis, oxaloacetate => fructose-6P (module M00003, complete in this genome)
Step 1: Oxaloacetate => Phosphoenolpyruvate. GTP + Oxaloacetate <=> GDP + Phosphoenolpyruvate + CO2 (R00431, EC 4.1.1.32). Catalysed by phosphoenolpyruvate carboxykinase (GTP): PCK2 (100941836), PCK1 (100963401). Alternatively: ITP + Oxaloacetate <=> IDP + Phosphoenolpyruvate + CO2 (R00726, EC 4.1.1.32). Catalysed by phosphoenolpyruvate carboxykinase (GTP): PCK2, PCK1.
Step 2: Phosphoenolpyruvate <=> 2-Phospho-D-glycerate. Reaction R00658 (ENO2, ENO1, ENO3), as in step 9 of module M00001.
Step 3: 2-Phospho-D-glycerate <=> 3-Phospho-D-glycerate. Reaction R01518 (100942456, PGAM2, 100965676, BPGM), as in step 8 of module M00001.
Step 4: 3-Phospho-D-glycerate <=> 3-Phospho-D-glyceroyl phosphate. Reaction R01512 (PGK1, 100963376, PGK2), as in step 7 of module M00001.
Step 5: 3-Phospho-D-glyceroyl phosphate <=> D-Glyceraldehyde 3-phosphate. Reaction R01061 (100954336, 100955453, 100959541, GAPDHS), as in step 6 of module M00001.
Step 6: D-Glyceraldehyde 3-phosphate <=> Glycerone phosphate. Reaction R01015 (100949576, TPI1), as in step 5 of module M00001.
Step 7: Glycerone phosphate + D-Glyceraldehyde 3-phosphate <=> D-Fructose 1,6-bisphosphate. Reaction R01068 (ALDOC, ALDOB, ALDOA), as in step 4 of module M00001.
Step 8: D-Fructose 1,6-bisphosphate => D-Fructose 6-phosphate. D-Fructose 1,6-bisphosphate + H2O <=> D-Fructose 6-phosphate + Orthophosphate (R00762, EC 3.1.3.11). Catalysed by fructose-1,6-bisphosphatase I: FBP1 (100963037), FBP2 (100963356).

Pyruvate oxidation, pyruvate => acetyl-CoA (module M00307, complete in this genome)
Step 1: Pyruvate + Thiamin diphosphate => 2-(alpha-Hydroxyethyl)thiamine diphosphate. Pyruvate + Thiamin diphosphate <=> 2-(alpha-Hydroxyethyl)thiamine diphosphate + CO2 (R00014, EC 1.2.4.1). Catalysed by pyruvate dehydrogenase E1 component subunit alpha: PDHA1 (100953360), PDHA2 (100955166); pyruvate dehydrogenase E1 component subunit beta: PDHB (100960342).
Step 2: 2-(alpha-Hydroxyethyl)thiamine diphosphate + Enzyme N6-(lipoyl)lysine <=> [Dihydrolipoyllysine-residue acetyltransferase] S-acetyldihydrolipoyllysine + Thiamin diphosphate (R03270, EC 1.2.4.1). Catalysed by pyruvate dehydrogenase E1 component subunit alpha: PDHA1, PDHA2; pyruvate dehydrogenase E1 component subunit beta: PDHB.
Step 3: [Dihydrolipoyllysine-residue acetyltransferase] S-acetyldihydrolipoyllysine <=> Acetyl-CoA + Enzyme N6-(dihydrolipoyl)lysine. Acetyl-CoA + Enzyme N6-(dihydrolipoyl)lysine <=> CoA + [Dihydrolipoyllysine-residue acetyltransferase] S-acetyldihydrolipoyllysine (R02569, EC 2.3.1.12). Catalysed by pyruvate dehydrogenase E2 component (dihydrolipoyllysine-residue acetyltransferase): DLAT (100962586).
  Alternative to steps 1-3: Pyruvate => Acetyl-CoA. Pyruvate + CoA + NAD+ <=> Acetyl-CoA + CO2 + NADH + H+ (R00209, EC 1.2.1.104). Catalysed by pyruvate dehydrogenase E1 component subunit alpha: PDHA1, PDHA2; pyruvate dehydrogenase E1 component subunit beta: PDHB; dihydrolipoyl dehydrogenase: DLD (100947397); pyruvate dehydrogenase E2 component (dihydrolipoyllysine-residue acetyltransferase): DLAT.
Step 4: Enzyme N6-(dihydrolipoyl)lysine <=> Enzyme N6-(lipoyl)lysine. Enzyme N6-(dihydrolipoyl)lysine + NAD+ <=> Enzyme N6-(lipoyl)lysine + NADH + H+ (R07618, EC 1.8.1.4). Catalysed by dihydrolipoyl dehydrogenase: DLD.

Further reactions
  alpha-D-Glucose <=> beta-D-Glucose (R01602, EC 5.1.3.3). Catalysed by aldose 1-epimerase: GALM (100948949).
  beta-D-Glucose => beta-D-Glucose 6-phosphate. ATP + beta-D-Glucose <=> ADP + beta-D-Glucose 6-phosphate (R01600, EC 2.7.1.1, 2.7.1.2). Catalysed by hexokinase: HKDC1, HK3, HK2, HK1; glucokinase: GCK.
  beta-D-Glucose <=> beta-D-Glucose 6-phosphate. beta-D-Glucose + ADP <=> beta-D-Glucose 6-phosphate + AMP (R09086, EC 2.7.1.147). Catalysed by ADP-dependent glucokinase: ADPGK.
  alpha-D-Glucose 6-phosphate => alpha-D-Glucose. alpha-D-Glucose 6-phosphate + H2O <=> alpha-D-Glucose + Orthophosphate (R01788, EC 3.1.3.9). Catalysed by glucose-6-phosphatase: G6PC3 (100941852), G6PC1 (100950588), G6PC2 (100966484).
  alpha-D-Glucose 6-phosphate <=> beta-D-Glucose 6-phosphate (R02739, EC 5.3.1.9). Catalysed by glucose-6-phosphate isomerase: GPI.
  alpha-D-Glucose 6-phosphate <=> beta-D-Fructose 6-phosphate (R02740, EC 5.3.1.9). Catalysed by glucose-6-phosphate isomerase: GPI.
  3-Phospho-D-glyceroyl phosphate <=> 2,3-Bisphospho-D-glycerate (R01662, EC 5.4.2.4). Catalysed by bisphosphoglycerate/phosphoglycerate mutase: BPGM.
  2,3-Bisphospho-D-glycerate <=> 3-Phospho-D-glycerate. 2,3-Bisphospho-D-glycerate + Protein histidine <=> 3-Phospho-D-glycerate + Protein N(tau)-phospho-L-histidine (R01516, EC 5.4.2.11). Catalysed by bisphosphoglycerate/phosphoglycerate mutase: BPGM.
  2,3-Bisphospho-D-glycerate => 2-Phospho-D-glycerate. 2,3-Bisphospho-D-glycerate + H2O <=> 2-Phospho-D-glycerate + Orthophosphate (R09532, EC 3.1.3.80). Catalysed by multiple inositol-polyphosphate phosphatase / 2,3-bisphosphoglycerate 3-phosphatase: MINPP1 (100958011).
  Acetate => Acetyl-CoA. ATP + Acetate + CoA <=> AMP + Diphosphate + Acetyl-CoA (R00235, EC 6.2.1.1). Catalysed by acetyl-CoA synthetase: ACSS1 (100950054), ACSS2 (100959530).
  Acetaldehyde <=> Acetate. Acetaldehyde + NAD+ + H2O <=> Acetate + NADH + H+ (R00710, EC 1.2.1.3). Catalysed by aldehyde dehydrogenase (NAD+): ALDH1B1 (100948065), ALDH2 (100951693), ALDH3A2 (100964249); aldehyde dehydrogenase family 9 member A1: ALDH9A1 (100940587); aldehyde dehydrogenase family 7 member A1: ALDH7A1 (100961474).
  Acetaldehyde <=> Acetate. Acetaldehyde + NADP+ + H2O <=> Acetate + NADPH + H+ (R00711, EC 1.2.1.5). Catalysed by aldehyde dehydrogenase (NAD(P)+): ALDH3A1 (100944092), ALDH3B1 (100963237), 100964086.
  (S)-Lactate <=> Pyruvate. (S)-Lactate + NAD+ <=> Pyruvate + NADH + H+ (R00703, EC 1.1.1.27). Catalysed by L-lactate dehydrogenase: LDHAL6A (100943378), 100944465, 100944549, 100945924, LDHB (100949461), LDHAL6B (100949699).
  Ethanol <=> Acetaldehyde. Ethanol + NADP+ <=> Acetaldehyde + NADPH + H+ (R00746, EC 1.1.1.2). Catalysed by alcohol dehydrogenase (NADP+): AKR1A1 (100950681).
  Ethanol <=> Acetaldehyde. Ethanol + NAD+ <=> Acetaldehyde + NADH + H+ (R00754, EC 1.1.1.1). Catalysed by S-(hydroxymethyl)glutathione dehydrogenase / alcohol dehydrogenase: ADH5 (100963654); alcohol dehydrogenase 1/7: 100957258, ADH7 (100957988), 100964601; alcohol dehydrogenase 4: ADH4 (100963970).
  D-Glucose 1-phosphate <=> alpha-D-Glucose 6-phosphate (R00959, EC 5.4.2.2). Catalysed by phosphoglucomutase: PGM1 (100941365); phosphoglucomutase / phosphopentomutase: PGM2 (100956349).

Compounds on the reference map, across all species
Pyruvate; Acetyl-CoA; D-Glucose; Acetate; Oxaloacetate; Thiamin diphosphate; Phosphoenolpyruvate; Acetaldehyde; D-Fructose 6-phosphate; D-Glucose 1-phosphate; Glycerone phosphate; D-Glyceraldehyde 3-phosphate; (S)-Lactate; 3-Phospho-D-glycerate; beta-D-Glucose; 3-Phospho-D-glyceroyl phosphate; alpha-D-Glucose; D-Fructose 1,6-bisphosphate; Ethanol; 2-Phospho-D-glycerate; alpha-D-Glucose 6-phosphate; 2,3-Bisphospho-D-glycerate; beta-D-Glucose 6-phosphate; Salicin; 2-(alpha-Hydroxyethyl)thiamine diphosphate; Arbutin; Arbutin 6-phosphate; Salicin 6-phosphate; Enzyme N6-(lipoyl)lysine; Enzyme N6-(dihydrolipoyl)lysine; [Dihydrolipoyllysine-residue acetyltransferase] S-acetyldihydrolipoyllysine

Modules complete in this genome
  Glycolysis, core module involving three-carbon compounds (M00002)
  Gluconeogenesis, oxaloacetate => fructose-6P (M00003)
  Glycolysis (Embden-Meyerhof pathway), glucose => pyruvate (M00001)
  Pyruvate oxidation, pyruvate => acetyl-CoA (M00307)

Related pathways
  Citrate cycle (TCA cycle); Pentose phosphate pathway; Starch and sucrose metabolism; Pyruvate metabolism; Propanoate metabolism
